AGORA2 Prevotella melaninogenica D18: Valine, leucine, and isoleucine metabolism
Organism: Prevotella melaninogenica D18
9 reactions and 3 genes.
Reactions are grouped by the subsystem they have in other AGORA2 strains.

1. (2S)-alpha-Leucine 2,3-aminomutase (ALAM)
   L-leucine <=> (3R)-beta-Leucine  (cytoplasm)
   Genes: HMPREF0660_RS11200

2. Isoleucine Transaminase (ILETA), EC 2.6.1.42
   2-Oxoglutarate + L-isoleucine <=> 3-methyl-2-oxopentanoate + L-glutamate  (cytoplasm)
   Genes: 575612.3.1929_18.peg

3. 2-oxoisovalerate dehydrogenase (acylating; 3-methyl-2-oxopentanoate) (OIVD3), EC 1.2.1.25
   3-methyl-2-oxopentanoate + CoA + NAD+ => 2-methylbutanoyl-CoA(4-) + CO2 + NADH  (cytoplasm)

4. Leucine Transaminase (LEUTA), EC 2.6.1.42, 2.6.1.6, 2.6.1.67
   2-Oxoglutarate + L-leucine <=> 4-methyl-2-oxopentanoate + L-glutamate  (cytoplasm)
   Genes: 575612.3.1929_18.peg

5. 2-oxoisovalerate dehydrogenase (acylating; 4-methyl-2-oxopentaoate) (OIVD1r), EC 1.2.1.25
   4-methyl-2-oxopentanoate + CoA + NAD+ <=> CO2 + Isovaleryl-CoA + NADH  (cytoplasm)

6. Valine Transaminase (VALTA), EC 2.6.1.42, 2.6.1.6
   2-Oxoglutarate + L-valine <=> 3-methyl-2-oxobutanoate + L-glutamate  (cytoplasm)
   Genes: 575612.3.1929_18.peg

7. Leucine oxidation by gut bacteria (LEUO)
   2 H2O + 3 L-leucine => CO2 + 2 Isocaproate + Isovalerate, 3-Methylbutanoate + 3 Ammonium  (cytoplasm)

8. Methylmalonyl Coenzyme A Decarboxylase (MMCD), EC 4.1.1.9
   H+ + (S)-methylmalonyl-CoA(5-) => CO2 + Propanoyl-CoA  (cytoplasm)
   Genes: HMPREF0660_RS03515

9. Valine oxidation by gut bacteria (VALO)
   4 H2O + 5 L-valine => CO2 + H+ + 6 Isobutyrate, 2-Methylpropanoate + 5 Ammonium  (cytoplasm)